Regulon: MDP0000286143 targets
Species: Malus domestica
Database: PlantRegMap
Method: promoter scan with the factor's binding motif, no further support

Genes with the motif in their promoter (370):
MDP0000009497, MDP0000014145, MDP0000076609, MDP0000118814, MDP0000119559, MDP0000120324, MDP0000120906, MDP0000121544, MDP0000121656, MDP0000122493, MDP0000125801, MDP0000126085, MDP0000127842, MDP0000129193, MDP0000131151, MDP0000132342, MDP0000133399, MDP0000134944, MDP0000135184, MDP0000135353, MDP0000136377, MDP0000137634, MDP0000137744, MDP0000138004, MDP0000146411,
MDP0000146653, MDP0000149001, MDP0000150165, MDP0000152574, MDP0000152677, MDP0000152966, MDP0000153244, MDP0000153889, MDP0000155272, MDP0000156554, MDP0000158842, MDP0000159079, MDP0000161397, MDP0000162038, MDP0000162194, MDP0000162272, MDP0000162456, MDP0000163372, MDP0000163436, MDP0000164086, MDP0000164243, MDP0000165421, MDP0000167829, MDP0000168293, MDP0000168479,
MDP0000170305, MDP0000172158, MDP0000172227, MDP0000172393, MDP0000173549, MDP0000174031, MDP0000175532, MDP0000177988, MDP0000178042, MDP0000178683, MDP0000180742, MDP0000182108, MDP0000183061, MDP0000183558, MDP0000185491, MDP0000188551, MDP0000188612, MDP0000189980, MDP0000190586, MDP0000190839, MDP0000190889, MDP0000191823, MDP0000192511, MDP0000192721, MDP0000193091,
MDP0000193399, MDP0000193639, MDP0000194077, MDP0000194902, MDP0000195260, MDP0000197156, MDP0000197545, MDP0000199225, MDP0000199626, MDP0000200104, MDP0000201026, MDP0000202292, MDP0000203530, MDP0000205144, MDP0000205145, MDP0000209394, MDP0000209821, MDP0000210302, MDP0000210560, MDP0000211272, MDP0000211716, MDP0000212129, MDP0000212363, MDP0000213823, MDP0000213824,
MDP0000215049, MDP0000215152, MDP0000216662, MDP0000218691, MDP0000218786, MDP0000219220, MDP0000219781, MDP0000221150, MDP0000225595, MDP0000225609, MDP0000229084, MDP0000229861, MDP0000230223, MDP0000231619, MDP0000232846, MDP0000233104, MDP0000234336, MDP0000234782, MDP0000235613, MDP0000235841, MDP0000237831, MDP0000238183, MDP0000239781, MDP0000240828, MDP0000242152,
MDP0000242876, MDP0000242927, MDP0000243157, MDP0000243858, MDP0000243987, MDP0000245608, MDP0000245676, MDP0000246447, MDP0000246690, MDP0000247307, MDP0000247838, MDP0000248865, MDP0000251137, MDP0000251422, MDP0000251567, MDP0000252345, MDP0000252548, MDP0000253567, MDP0000255139, MDP0000256005, MDP0000256406, MDP0000258061, MDP0000259789, MDP0000261185, MDP0000261453,
MDP0000261711, MDP0000262661, MDP0000263468, MDP0000263925, MDP0000264403, MDP0000264800, MDP0000265295, MDP0000265601, MDP0000266021, MDP0000268046, MDP0000268541, MDP0000269370, MDP0000269612, MDP0000270443, MDP0000272085, MDP0000273029, MDP0000273290, MDP0000275397, MDP0000275405, MDP0000277126, MDP0000278323, MDP0000278787, MDP0000279522, MDP0000280265, MDP0000280317,
MDP0000280468, MDP0000285037, MDP0000285802, MDP0000287146, MDP0000287581, MDP0000289761, MDP0000290970, MDP0000291317, MDP0000291659, MDP0000292007, MDP0000293946, MDP0000294034, MDP0000294559, MDP0000294642, MDP0000295541, MDP0000295655, MDP0000295900, MDP0000296047, MDP0000298131, MDP0000298577, MDP0000298955, MDP0000299178, MDP0000299712, MDP0000301230, MDP0000301756,
MDP0000301820, MDP0000301828, MDP0000302389, MDP0000302747, MDP0000303453, MDP0000304404, MDP0000305440, MDP0000307340, MDP0000308113, MDP0000308633, MDP0000312220, MDP0000312333, MDP0000314260, MDP0000314543, MDP0000314807, MDP0000316925, MDP0000318530, MDP0000318678, MDP0000319266, MDP0000321294, MDP0000321444, MDP0000321488, MDP0000321538, MDP0000321888, MDP0000322473,
MDP0000324662, MDP0000325237, MDP0000327892, MDP0000328793, MDP0000334023, MDP0000335063, MDP0000337624, MDP0000337718, MDP0000342935, MDP0000343940, MDP0000349326, MDP0000350457, MDP0000351077, MDP0000352870, MDP0000354296, MDP0000355530, MDP0000356529, MDP0000356560, MDP0000356642, MDP0000357430, MDP0000358572, MDP0000359072, MDP0000359154, MDP0000359364, MDP0000359439,
MDP0000359444, MDP0000359847, MDP0000362333, MDP0000369295, MDP0000396630, MDP0000398063, MDP0000398365, MDP0000400262, MDP0000400319, MDP0000414607, MDP0000436988, MDP0000440829, MDP0000441945, MDP0000442054, MDP0000458454, MDP0000479140, MDP0000482861, MDP0000493979, MDP0000500080, MDP0000502284, MDP0000507853, MDP0000510358, MDP0000515505, MDP0000527266, MDP0000534490,
MDP0000538118, MDP0000542351, MDP0000542878, MDP0000559225, MDP0000559463, MDP0000566690, MDP0000573712, MDP0000579043, MDP0000579201, MDP0000581661, MDP0000586873, MDP0000588667, MDP0000589858, MDP0000595470, MDP0000598443, MDP0000608579, MDP0000609235, MDP0000610303, MDP0000611843, MDP0000617037, MDP0000622367, MDP0000628295, MDP0000631295, MDP0000638650, MDP0000649175,
MDP0000649942, MDP0000660874, MDP0000667396, MDP0000668657, MDP0000672291, MDP0000679280, MDP0000681936, MDP0000682893, MDP0000686185, MDP0000688188, MDP0000689898, MDP0000691040, MDP0000691913, MDP0000700389, MDP0000705889, MDP0000708529, MDP0000709054, MDP0000711904, MDP0000718066, MDP0000733033, MDP0000747765, MDP0000748952, MDP0000752720, MDP0000753547, MDP0000758119,
MDP0000766879, MDP0000767688, MDP0000773021, MDP0000773166, MDP0000774225, MDP0000775217, MDP0000779831, MDP0000782642, MDP0000784053, MDP0000786101, MDP0000795631, MDP0000804741, MDP0000805367, MDP0000812673, MDP0000813433, MDP0000814329, MDP0000822956, MDP0000824389, MDP0000830054, MDP0000830772, MDP0000847249, MDP0000848515, MDP0000848905, MDP0000861630, MDP0000866840,
MDP0000869779, MDP0000871237, MDP0000871402, MDP0000875867, MDP0000876744, MDP0000883220, MDP0000883782, MDP0000884313, MDP0000890692, MDP0000891623, MDP0000905699, MDP0000917194, MDP0000924771, MDP0000929326, MDP0000930530, MDP0000931970, MDP0000933146, MDP0000940313, MDP0000945260, MDP0000948410
